SULT1C2: predicted functional interactions
Reactome functional interaction network. Organism: Homo sapiens.

SULT1C2 has a predicted functional interaction (classifier score) with SULT1A1 (0.93), SULT1A2 (0.96), SULT1A3 (0.92), SULT1B1 (0.89), SULT1C4 (0.98), SULT2B1 (0.93), SULT4A1 (0.93), SULT6B1 (0.89).